Selenocompound metabolism - Methyloceanibacter caenitepidi
KEGG pathway mcg00450
Organism: Methyloceanibacter caenitepidi (Prokaryotes > Bacteria > Alphaproteobacteria > Methyloceanibacter)
The steps and any description are KEGG's general ones. This genome's genes are matched to them by orthology.
Only part of this genome's gene assignments is listed here.
Class: Metabolism > Metabolism of other amino acids

Reactions
* L-Selenocysteine => L-Alanine + Hydrogen selenide. L-Selenocysteine + Reduced acceptor <=> Hydrogen selenide + L-Alanine + Acceptor (R03599, EC 4.4.1.16). Catalysed by cysteine desulfurase / selenocysteine lyase: GL4_1755.
* Selenate => Adenylyl selenate. ATP + Selenate <=> Diphosphate + Adenylyl selenate (R04929, EC 2.7.7.4). Catalysed by bifunctional enzyme CysN/CysC: GL4_2459; sulfate adenylyltransferase subunit 1: GL4_0888; sulfate adenylyltransferase subunit 2: GL4_2037, GL4_2460.
* L-Selenocysteine => L-Selenocystathionine. O-Phosphorylhomoserine + L-Selenocysteine <=> L-Selenocystathionine + Orthophosphate (R04944, EC 2.5.1.48). Catalysed by cystathionine gamma-synthase: GL4_1139.
* L-Selenocystathionine => Selenohomocysteine. L-Selenocystathionine + H2O <=> Selenohomocysteine + Ammonia + Pyruvate (R04941, EC 4.4.1.13). Catalysed by cysteine-S-conjugate beta-lyase: GL4_2055.
* L-Selenomethionine => Selenomethionyl-tRNA(Met). ATP + L-Selenomethionine + tRNA(Met) <=> AMP + Diphosphate + Selenomethionyl-tRNA(Met) (R04773, EC 6.1.1.10). Catalysed by methionyl-tRNA synthetase: GL4_2182.
* L-Selenocysteine => L-Selenocystathionine. O-Succinyl-L-homoserine + L-Selenocysteine <=> L-Selenocystathionine + Succinate (R04946, EC 2.5.1.48). Catalysed by cystathionine gamma-synthase: GL4_1139.
